# Lipid metabolism > glycerolipid biosynthesis > phosphatidylglycerol > phosphatidylglycerophosphate synthase (PGPS)

Organism: Helianthus annuus
Source: MapMan bin assignment (PLAZA 5.0)

Genes assigned to this bin (3):
- HanXRQChr08g0219381
- HanXRQChr12g0370371
- HanXRQChr14g0460821

Identifier: 5.2.7.2
Parent bin: Lipid metabolism > glycerolipid biosynthesis > phosphatidylglycerol
